Organism: Thiomonas delicata. Proteins placed by automatic annotation (unreviewed entries).

Member: cytochrome-c oxidase (EC 7.1.1.9). Genes: ctaD (THIARS_60407, A0A238D3C6), fixN (THIARS_80360, A0A238D950)
  4 Fe(II)-[cytochrome c] + O2 + 8 H(+)(in) = 4 Fe(III)-[cytochrome c] + 2 H2O + 4 H(+)(out) [RHEA:11436]
Other members. Genes: ccoP (THIARS_80357, A0A238D940)

Pathway: oxidative phosphorylation (energy metabolism) in Thiomonas delicata.
